Organism: Corynebacterium riegelii. Proteins placed by automatic annotation (unreviewed entries).

Member: UDP-glucose 4-epimerase (EC 5.1.3.2). Genes: AK829_02595 (A0A0K1RAN3), AK829_08630 (A0A0K1RDF9)
  UDP-alpha-D-glucose = UDP-alpha-D-galactose [RHEA:22168]

Pathway: galactose metabolism (carbohydrate metabolism) in Corynebacterium riegelii.
